Pathway: Pyruvate metabolism - Mycoavidus sp. B2-EB
KEGG pathway myco00620
Organism: Mycoavidus sp. B2-EB (Prokaryotes > Bacteria > Betaproteobacteria > Mycoavidus)
Genes are placed on KEGG's reference pathway by orthology. The organism may not use every step.
Class: Metabolism > Carbohydrate metabolism

## Pyruvate oxidation, pyruvate => acetyl-CoA (module M00307, complete in this genome)
1) Pyruvate + Thiamin diphosphate => 2-(alpha-Hydroxyethyl)thiamine diphosphate. Pyruvate + Thiamin diphosphate <=> 2-(alpha-Hydroxyethyl)thiamine diphosphate + CO2 (R00014, EC 1.2.4.1). Catalysed by pyruvate dehydrogenase E1 component: pdhA (MPB2EB_0752).
2) 2-(alpha-Hydroxyethyl)thiamine diphosphate + Enzyme N6-(lipoyl)lysine <=> [Dihydrolipoyllysine-residue acetyltransferase] S-acetyldihydrolipoyllysine + Thiamin diphosphate (R03270, EC 1.2.4.1). Catalysed by pyruvate dehydrogenase E1 component: pdhA.
3) [Dihydrolipoyllysine-residue acetyltransferase] S-acetyldihydrolipoyllysine <=> Acetyl-CoA + Enzyme N6-(dihydrolipoyl)lysine. Acetyl-CoA + Enzyme N6-(dihydrolipoyl)lysine <=> CoA + [Dihydrolipoyllysine-residue acetyltransferase] S-acetyldihydrolipoyllysine (R02569, EC 2.3.1.12). Catalysed by pyruvate dehydrogenase E2 component (dihydrolipoyllysine-residue acetyltransferase): pdhB (MPB2EB_0753).
- Alternative to steps 1-3: Pyruvate => Acetyl-CoA. Pyruvate + CoA + NAD+ <=> Acetyl-CoA + CO2 + NADH + H+ (R00209, EC 1.2.1.104). Catalysed by pyruvate dehydrogenase E1 component: pdhA; dihydrolipoyl dehydrogenase: MPB2EB_0754, odhL (MPB2EB_0870); pyruvate dehydrogenase E2 component (dihydrolipoyllysine-residue acetyltransferase): pdhB.
4) Enzyme N6-(dihydrolipoyl)lysine <=> Enzyme N6-(lipoyl)lysine. Enzyme N6-(dihydrolipoyl)lysine + NAD+ <=> Enzyme N6-(lipoyl)lysine + NADH + H+ (R07618, EC 1.8.1.4). Catalysed by dihydrolipoyl dehydrogenase: MPB2EB_0754, odhL.

## Further reactions
- (S)-Malate <=> Pyruvate + CO2. (S)-Malate + NADP+ <=> Pyruvate + CO2 + NADPH + H+ (R00216, EC 1.1.1.40). Catalysed by malate dehydrogenase (oxaloacetate-decarboxylating)(NADP+): MPB2EB_0081, maeB (MPB2EB_0114).
- Oxaloacetate <=> (S)-Malate. (S)-Malate + NAD+ <=> Oxaloacetate + NADH + H+ (R00342, EC 1.1.1.37). Catalysed by malate dehydrogenase: mdh (MPB2EB_1271).
- Pyruvate <=> Phosphoenolpyruvate. ATP + Pyruvate + H2O <=> AMP + Phosphoenolpyruvate + Orthophosphate (R00199, EC 2.7.9.2). Catalysed by pyruvate, water dikinase: ppsA (MPB2EB_0694).
- Acetyl-CoA => Malonyl-CoA. ATP + Acetyl-CoA + HCO3- <=> ADP + Orthophosphate + Malonyl-CoA (R00742, EC 6.4.1.2). Catalysed by acetyl-CoA carboxylase, biotin carboxylase subunit: accC (MPB2EB_1284); acetyl-CoA carboxylase carboxyl transferase subunit alpha: accA (MPB2EB_0883); acetyl-CoA carboxylase carboxyl transferase subunit beta: accD (MPB2EB_1256); acetyl-CoA carboxylase biotin carboxyl carrier protein: accB (MPB2EB_1283).
- Acetyl-CoA => alpha-Isopropylmalate. alpha-Isopropylmalate + CoA <=> Acetyl-CoA + 3-Methyl-2-oxobutanoic acid + H2O (R01213, EC 2.3.3.13). Catalysed by 2-isopropylmalate synthase: leuA (MPB2EB_0854).
- (S)-Malate <=> Fumarate. (S)-Malate <=> Fumarate + H2O (R01082, EC 4.2.1.2). Catalysed by fumarate hydratase, class II: fumC (MPB2EB_0023).
- (R)-S-Lactoylglutathione => (R)-Lactate. (R)-S-Lactoylglutathione + H2O <=> Glutathione + (R)-Lactate (R01736, EC 3.1.2.6). Catalysed by hydroxyacylglutathione hydrolase: MPB2EB_1071.

## Compounds on the reference map, across all species
Pyruvate; Acetyl-CoA; Acetate; Oxaloacetate; Succinate; Formate; Thiamin diphosphate; Phosphoenolpyruvate; Malonyl-CoA; Acetaldehyde; Fumarate; (S)-Malate; (S)-Lactate; Acetyl phosphate; (R)-Lactate; Acetoacetyl-CoA; (S)-Lactaldehyde; Ethanol; Methylglyoxal; (R)-Lactaldehyde; (R)-2-Hydroxybutane-1,2,4-tricarboxylate; (R)-2-Ethylmalate; alpha-Isopropylmalate; Acetylenedicarboxylate; (R)-S-Lactoylglutathione; 2-Hydroxyethylenedicarboxylate; 2-(alpha-Hydroxyethyl)thiamine diphosphate; Acetyl adenylate; 2-Propylmalate; Enzyme N6-(lipoyl)lysine; Enzyme N6-(dihydrolipoyl)lysine; [Dihydrolipoyllysine-residue acetyltransferase] S-acetyldihydrolipoyllysine

## Modules complete in this genome
- Pyruvate oxidation, pyruvate => acetyl-CoA (M00307)

## Related pathways
- Glycolysis / Gluconeogenesis; Citrate cycle (TCA cycle); Fatty acid biosynthesis; Alanine, aspartate and glutamate metabolism; Glycine, serine and threonine metabolism; Valine, leucine and isoleucine biosynthesis; Lysine biosynthesis; Glyoxylate and dicarboxylate metabolism; Propanoate metabolism; Butanoate metabolism; Nicotinate and nicotinamide metabolism
